S-adenosyl-L-methionine biosynthesis in Cladophialophora yegresii CBS 114405

Class: Amino-acid biosynthesis. Proteins placed by automatic annotation (unreviewed entries).

Sub-pathway: S-adenosyl-L-methionine from L-methionine
Step 1 of 1: methionine adenosyltransferase (EC 2.5.1.6). Genes: A1O7_08707 (W9VJB6)
  L-methionine + ATP + H2O = S-adenosyl-L-methionine + phosphate + diphosphate [RHEA:21080]

Not placed at a step:
Other members. Genes: A1O7_04592 (W9W620)
